Zeatin biosynthesis in Wolbachia sp. subsp. Drosophila simulans (strain wRi)
Subsystem of Path2Models BMID000000141923, a genome-scale metabolic model of Wolbachia sp. subsp. Drosophila simulans (strain wRi). It holds 1 reaction and 1 gene.
The model assigns no subsystems; reactions are grouped by the KEGG pathway of their KEGG reaction, so a group may be only a fragment of its pathway. Arrows are two-way because the pipeline did not curate directions.

- Dimethylallyl diphosphate + polynucleotide <-> diphosphate(3-) + tRNA containing 6-isopentenyladenosine in the intracellular. delta2-isopentenyl-diphosphate:tRNA isopentenyltransferase (EC 2.5.1.75, 2.5.1.8), encoded by WRi_007880.